Organism: Aegilops tauschii
Source: MapMan bin assignment (PLAZA 5.0)

Genes assigned to this bin (1):
- AET6Gv20673200

MapMan bin: Protein modification > glycosylation > N-linked glycosylation > dolichol-phosphate-linked oligosaccharide precursor assembly > alpha-1,3-glucosyltransferase (ALG8)
Identifier: 18.1.1.4.10
Parent bin: Protein modification > glycosylation > N-linked glycosylation > dolichol-phosphate-linked oligosaccharide precursor assembly
